2742601.4 (emmamglass/ProbioticsAndWomensHealth): Glycine, serine and threonine metabolism
Organism: Limosilactobacillus portuensis
11 reactions and 14 genes.
The model file names no subsystems; reactions are grouped by the subsystem or pathway that their identifiers have in BiGG, VMH, KEGG or MetaCyc, so a group may be only a fragment of its pathway.
Gene identifiers with a prefix, such as lru:HMPREF0538_21284, appear to be sequence matches in KEGG and can belong to other species.

1. Homoserine Dehydrogenase (rxn27933_c), EC 1.1.1.3
   NAD + L-Homoserine <-> NADH + H+ + L-Aspartate4-semialdehyde  (cytosol)
   Genes: lru:HMPREF0538_21284 or pdm:ADU72_1574

2. Aspartate-Semialdehyde Dehydrogenase (rxn33374_c), EC 1.2.1.11
   4-Phospho-L-aspartate + NADPH + H+ <-> L-Aspartate4-semialdehyde + NADP + Phosphate  (cytosol)
   Genes: kci:CKCE_0405 or lor:AYI71_15390

3. Homoserine Dehydrogenase (rxn27932_c), EC 1.1.1.3
   NADP + L-Homoserine <-> NADPH + H+ + L-Aspartate4-semialdehyde  (cytosol)
   Genes: lru:HMPREF0538_21284 or pdm:ADU72_1574

4. 5,10-Methylenetetrahydrofolate:glycine hydroxymethyltransferase (rxn38130_c), EC 2.1.2.1
   L-Serine + Tetrahydrofolate <-> H2O + Glycine + 5-10-Methylenetetrahydrofolate  (cytosol)
   Genes: fnc:HMPREF0946_01282 or lae:LBAT_0323

5. D-Glycerate Dehydrogenase (rxn27943_c), EC 1.1.1.26, 1.1.1.29, 1.1.1.81
   NAD + Glycerate <-> Hydroxypyruvate + NADH + H+  (cytosol)
   Genes: lff:LBFF_0171 or mhw:ACT01_07105

6. Aspartate Kinase (rxn27724_c), EC 2.7.2.4
   ATP + L-Aspartate <-> ADP + 4-Phospho-L-aspartate  (cytosol)
   Genes: lru:HMPREF0538_21854

7. dihydrolipoylprotein:NAD+ oxidoreductase (rxn30386_c), EC 1.8.1.4
   Dihydrolipolprotein + NAD <-> Lipoylprotein + NADH + H+  (cytosol)
   Genes: lre:Lreu_0634

8. ATP:L-homoserine O-phosphotransferase (rxn38153_c), EC 2.7.1.39
   ATP + L-Homoserine -> ADP + H+ + O-Phospho-L-homoserine  (cytosol)
   Genes: lru:HMPREF0538_21285

9. O-Phospho-L-homoserine phospho-lyase (adding water) (rxn31088_c), EC 4.2.3.1, 4.2.99.2
   O-Phospho-L-homoserine + H2O -> L-Threonine + Phosphate  (cytosol)
   Genes: lcr:LCRIS_01233

10. Creatine amidinohydrolase (rxn01142_c), EC 3.5.3.3
   Creatine + H2O -> Urea + Sarcosine  (cytosol)
   Genes: mamo:A6B35_32655

11. Phosphoglycerate Dehydrogenase (rxn31801_c), EC 1.1.1.95
   NAD + 3-Phosphoglycerate <-> 3-Phosphonooxypyruvate + NADH + H+  (cytosol)
   Genes: lali:LA20249_09305